D-alanine biosynthesis in Xenorhabdus miraniensis

Class: Amino-acid biosynthesis. Proteins placed by automatic annotation (unreviewed entries).

Sub-pathway: D-alanine from L-alanine
Step 1 of 1: alanine racemase (EC 5.1.1.1). Genes: Xmir_02810 (A0A2D0JP86), Xmir_01848 (A0A2D0JRW4)
  L-alanine = D-alanine [RHEA:20249]
